Organism: Acer yangbiense. Proteins placed by automatic annotation (unreviewed entries).

Sub-pathway: CO(2) and NH(3) from urea (urease route)
Step 1 of 1: urease (EC 3.5.1.5). Genes: EZV62_017405 (A0A5C7HI78)
  urea + 2 H2O + H(+) = hydrogencarbonate + 2 NH4(+) [RHEA:20557]

Pathway: urea degradation (nitrogen metabolism) in Acer yangbiense.
